A KEGG organism pathway
Organism: Microvirgula aerodenitrificans (Prokaryotes > Bacteria > Betaproteobacteria > Microvirgula)
Derived from the reference map by orthology, which does not show that the pathway is active here.

[Reaction sequence 1 (genes listed for only part of it)]
(1) Oxaloacetate + Propanoyl-CoA <=> 2-Methylcitrate. 2-Methylcitrate + CoA <=> Propanoyl-CoA + Oxaloacetate + H2O (R00931, EC 2.3.3.5). Catalysed by 2-methylcitrate synthase: DAI18_13785.
(2) 2-Methylcitrate => 2-Methyl-trans-aconitate. Reaction R11263. No gene is listed for this step.
(3) 2-Methyl-trans-aconitate <=> (Z)-But-2-ene-1,2,3-tricarboxylate (R11264, EC 5.3.3.-). Catalysed by 2-methylaconitate isomerase: DAI18_00415.
* Alternative to steps 2-3: 2-Methylcitrate => (Z)-But-2-ene-1,2,3-tricarboxylate. 2-Methylcitrate <=> (Z)-But-2-ene-1,2,3-tricarboxylate + H2O (R04424, EC 4.2.1.79). Catalysed by 2-methylcitrate dehydratase: prpD (DAI18_13780).
(4) (Z)-But-2-ene-1,2,3-tricarboxylate <=> (2S,3R)-3-Hydroxybutane-1,2,3-tricarboxylate. (2S,3R)-3-Hydroxybutane-1,2,3-tricarboxylate <=> (Z)-But-2-ene-1,2,3-tricarboxylate + H2O (R04425, EC 4.2.1.99). Catalysed by aconitate hydratase 2 / 2-methylisocitrate dehydratase: acnB (DAI18_15000).
(5) (2S,3R)-3-Hydroxybutane-1,2,3-tricarboxylate <=> Succinate. (2S,3R)-3-Hydroxybutane-1,2,3-tricarboxylate <=> Pyruvate + Succinate (R00409, EC 4.1.3.30). Catalysed by methylisocitrate lyase: DAI18_13790.
(6) Succinate => Fumarate. Quinone + Succinate <=> Hydroquinone + Fumarate (R02164, EC 1.3.5.1). Catalysed by succinate dehydrogenase flavoprotein subunit: DAI18_02710; succinate dehydrogenase iron-sulfur subunit: sdhB (DAI18_02705); succinate dehydrogenase membrane anchor subunit: sdhD (DAI18_02715).
(7) Fumarate => (S)-Malate. (S)-Malate <=> Fumarate + H2O (R01082, EC 4.2.1.2). Catalysed by fumarate hydratase, class II: fumC (DAI18_02025).
(8) (S)-Malate => Oxaloacetate. (S)-Malate + NAD+ <=> Oxaloacetate + NADH + H+ (R00342, EC 1.1.1.37). Catalysed by malate dehydrogenase: DAI18_02730.

[Further reactions]
* 3-Oxopropanoate => Acetyl-CoA. 3-Oxopropanoate + CoA + NAD+ <=> Acetyl-CoA + CO2 + NADH + H+ (R00705, EC 1.2.1.18, 1.2.1.27). Catalysed by malonate-semialdehyde dehydrogenase (acetylating) / methylmalonate-semialdehyde dehydrogenase: mmsA (DAI18_15520), mmsA (DAI18_04035).
* 3-Oxopropanoate => Acetyl-CoA. 3-Oxopropanoate + CoA + NADP+ <=> Acetyl-CoA + CO2 + NADPH + H+ (R00706, EC 1.2.1.18). Catalysed by malonate-semialdehyde dehydrogenase (acetylating) / methylmalonate-semialdehyde dehydrogenase: mmsA.
* Propanoyl-CoA <=> Propionyladenylate. Propionyladenylate + CoA <=> AMP + Propanoyl-CoA (R00926, EC 6.2.1.1, 6.2.1.17). Catalysed by acetyl-CoA synthetase: acs (DAI18_16290), acs (DAI18_02795); propionyl-CoA synthetase: DAI18_14200.
* Propionyladenylate <=> Propanoate. ATP + Propanoate <=> Diphosphate + Propionyladenylate (R01354, EC 6.2.1.1, 6.2.1.17). Catalysed by acetyl-CoA synthetase: acs; propionyl-CoA synthetase: DAI18_14200.
* Propanoyl phosphate <=> Propanoyl-CoA. Propanoyl-CoA + Orthophosphate <=> Propanoyl phosphate + CoA (R00921, EC 2.3.1.8). Catalysed by phosphate acetyltransferase: DAI18_02420.
* 2-Oxobutanoate <=> Propanoyl-CoA. 2-Oxobutanoate + CoA <=> Propanoyl-CoA + Formate (R06987, EC 2.3.1.54). Catalysed by formate C-acetyltransferase: pflB (DAI18_01195).
* Thiamin diphosphate + 2-Oxobutanoate => 2-(alpha-Hydroxypropyl)thiamine diphosphate. 2-Oxobutanoate + Thiamin diphosphate <=> 2-(alpha-Hydroxypropyl)thiamine diphosphate + CO2 (R10996, EC 1.2.4.4). Catalysed by 2-oxoisovalerate dehydrogenase E1 component subunit alpha: pdhA (DAI18_13290); 2-oxoisovalerate dehydrogenase E1 component subunit beta: DAI18_13295.
* 2-(alpha-Hydroxypropyl)thiamine diphosphate + Enzyme N6-(lipoyl)lysine <=> Enzyme N6-(S-propyldihydrolipoyl)lysine + Thiamin diphosphate (R10997, EC 1.2.4.4). Catalysed by 2-oxoisovalerate dehydrogenase E1 component subunit alpha: pdhA; 2-oxoisovalerate dehydrogenase E1 component subunit beta: DAI18_13295.
* Enzyme N6-(S-propyldihydrolipoyl)lysine => Enzyme N6-(dihydrolipoyl)lysine + Propanoyl-CoA. Propanoyl-CoA + Enzyme N6-(dihydrolipoyl)lysine <=> CoA + Enzyme N6-(S-propyldihydrolipoyl)lysine (R10998, EC 2.3.1.168). Catalysed by 2-oxoisovalerate dehydrogenase E2 component (dihydrolipoyl transacylase): DAI18_13300.
* Enzyme N6-(dihydrolipoyl)lysine => Enzyme N6-(lipoyl)lysine. Enzyme N6-(dihydrolipoyl)lysine + NAD+ <=> Enzyme N6-(lipoyl)lysine + NADH + H+ (R07618, EC 1.8.1.4). Catalysed by dihydrolipoyl dehydrogenase: DAI18_15845, lpdA (DAI18_02675).
* Propanoate <=> Propanoyl phosphate. ATP + Propanoate <=> ADP + Propanoyl phosphate (R01353, EC 2.7.2.1). Catalysed by acetate kinase: DAI18_02425.
* 3-Oxopropanoate <=> beta-Alanine. L-Alanine + 3-Oxopropanoate <=> Pyruvate + beta-Alanine (R00907, EC 2.6.1.18). Catalysed by beta-alanine--pyruvate transaminase: DAI18_04040.
* beta-Alanine <=> 3-Oxopropanoate. beta-Alanine + 2-Oxoglutarate <=> 3-Oxopropanoate + L-Glutamate (R00908, EC 2.6.1.19). Catalysed by 4-aminobutyrate aminotransferase: gabT (DAI18_09320).
* Acetyl-CoA => Malonyl-CoA. ATP + Acetyl-CoA + HCO3- <=> ADP + Orthophosphate + Malonyl-CoA (R00742, EC 6.4.1.2). Catalysed by acetyl-CoA carboxylase, biotin carboxylase subunit: accC (DAI18_10020); acetyl-CoA carboxylase carboxyl transferase subunit alpha: DAI18_00985; acetyl-CoA carboxylase carboxyl transferase subunit beta: DAI18_13655.
* (S)-Methylmalonate semialdehyde => Propanoyl-CoA. (S)-Methylmalonate semialdehyde + CoA + NAD+ <=> Propanoyl-CoA + CO2 + NADH + H+ (R00935, EC 1.2.1.27). Catalysed by malonate-semialdehyde dehydrogenase (acetylating) / methylmalonate-semialdehyde dehydrogenase: mmsA.
* Succinate <=> Succinyl-CoA. ATP + Succinate + CoA <=> ADP + Orthophosphate + Succinyl-CoA (R00405, EC 6.2.1.5). Catalysed by succinyl-CoA synthetase alpha subunit: DAI18_02665; succinyl-CoA synthetase beta subunit: DAI18_02670.

The pathway described above: Propanoate metabolism - Microvirgula aerodenitrificans
KEGG pathway maer00640
Class: Metabolism > Carbohydrate metabolism
